A KEGG organism pathway
Organism: Mycobacterium paragordonae (Prokaryotes > Bacteria > Actinomycetota > Mycobacterium)
Projected from a reference pathway through KEGG orthologs, so not all of it need apply to this organism.

[Reactions]
- Daidzin => Daidzein. Daidzin + H2O <=> Daidzein + beta-D-Glucose (R13051, EC 3.2.1.21). Catalysed by beta-glucosidase: C0J29_02370.
- Genistin => Genistein. Genistin + H2O <=> Genistein + beta-D-Glucose (R13052, EC 3.2.1.21). Catalysed by beta-glucosidase: C0J29_02370.
- Isoquercitrin => Quercetin. Isoquercitrin + H2O <=> Quercetin + beta-D-Glucose (R13065, EC 3.2.1.21). Catalysed by beta-glucosidase: C0J29_02370.
- Naringenin 7-O-beta-D-glucoside => Naringenin. Naringenin 7-O-beta-D-glucoside + H2O <=> Naringenin + beta-D-Glucose (R13081, EC 3.2.1.21). Catalysed by beta-glucosidase: C0J29_02370.

This pathway is Degradation of flavonoids - Mycobacterium paragordonae.
KEGG pathway mpag00946
Class: Metabolism > Biosynthesis of other secondary metabolites
